A KEGG organism pathway
Organism: Cynoglossus semilaevis (tongue sole) (Eukaryotes > Animals > Fishes > other Teleostei)
The steps and any description are KEGG's general ones. This genome's genes are matched to them by orthology.

## Reaction sequence 1
Step 1: Palmitoyl-CoA => trans-Hexadec-2-enoyl-CoA. Palmitoyl-CoA + FAD <=> trans-Hexadec-2-enoyl-CoA + FADH2 (R01279, EC 1.3.3.6, 1.3.8.7, 1.3.8.9). Catalysed by acyl-CoA oxidase: acox1 (103383777), acox3 (103391807); acyl-CoA dehydrogenase: acadm (103396705); very long chain acyl-CoA dehydrogenase: acadvl (103386901).
Step 2: trans-Hexadec-2-enoyl-CoA <=> (S)-3-Hydroxyhexadecanoyl-CoA. (S)-3-Hydroxyhexadecanoyl-CoA <=> trans-Hexadec-2-enoyl-CoA + H2O (R04738, EC 4.2.1.17). Catalysed by enoyl-CoA hydratase: echs1 (103387345); enoyl-CoA hydratase / 3-hydroxyacyl-CoA dehydrogenase / 3,2-trans-enoyl-CoA isomerase: ehhadh (103392204); enoyl-CoA hydratase / long-chain 3-hydroxyacyl-CoA dehydrogenase: hadhab (103380450).
Step 3: (S)-3-Hydroxyhexadecanoyl-CoA <=> 3-Oxopalmitoyl-CoA. (S)-3-Hydroxyhexadecanoyl-CoA + NAD+ <=> 3-Oxopalmitoyl-CoA + NADH + H+ (R04737, EC 1.1.1.211, 1.1.1.35). Catalysed by 3-hydroxyacyl-CoA dehydrogenase: 103384097, 103384099; enoyl-CoA hydratase / 3-hydroxyacyl-CoA dehydrogenase / 3,2-trans-enoyl-CoA isomerase: ehhadh; enoyl-CoA hydratase / long-chain 3-hydroxyacyl-CoA dehydrogenase: hadhab.
Step 4: 3-Oxopalmitoyl-CoA <=> Tetradecanoyl-CoA + Acetyl-CoA. Tetradecanoyl-CoA + Acetyl-CoA <=> CoA + 3-Oxopalmitoyl-CoA (R03991, EC 2.3.1.16). Catalysed by acetyl-CoA acyltransferase 2: 103397146, acaa2 (103397771); acetyl-CoA acyltransferase: hadhb (103381162); acetyl-CoA acyltransferase 1: acaa1 (103383387).
Step 5: Tetradecanoyl-CoA => trans-Tetradec-2-enoyl-CoA. Tetradecanoyl-CoA + FAD <=> trans-Tetradec-2-enoyl-CoA + FADH2 (R03990, EC 1.3.3.6, 1.3.8.7, 1.3.8.9). Catalysed by acyl-CoA oxidase: acox1, acox3; acyl-CoA dehydrogenase: acadm; very long chain acyl-CoA dehydrogenase: acadvl.
Step 6: trans-Tetradec-2-enoyl-CoA <=> (S)-3-Hydroxytetradecanoyl-CoA. (S)-3-Hydroxytetradecanoyl-CoA <=> trans-Tetradec-2-enoyl-CoA + H2O (R04740, EC 4.2.1.17). Catalysed by enoyl-CoA hydratase: echs1; enoyl-CoA hydratase / 3-hydroxyacyl-CoA dehydrogenase / 3,2-trans-enoyl-CoA isomerase: ehhadh; enoyl-CoA hydratase / long-chain 3-hydroxyacyl-CoA dehydrogenase: hadhab.
Step 7: (S)-3-Hydroxytetradecanoyl-CoA <=> 3-Oxotetradecanoyl-CoA. (S)-3-Hydroxytetradecanoyl-CoA + NAD+ <=> 3-Oxotetradecanoyl-CoA + NADH (R04739, EC 1.1.1.211, 1.1.1.35). Catalysed by 3-hydroxyacyl-CoA dehydrogenase: 103384097, 103384099; enoyl-CoA hydratase / 3-hydroxyacyl-CoA dehydrogenase / 3,2-trans-enoyl-CoA isomerase: ehhadh; enoyl-CoA hydratase / long-chain 3-hydroxyacyl-CoA dehydrogenase: hadhab.
Step 8: 3-Oxotetradecanoyl-CoA <=> Lauroyl-CoA + Acetyl-CoA. Lauroyl-CoA + Acetyl-CoA <=> CoA + 3-Oxotetradecanoyl-CoA (R03858, EC 2.3.1.16). Catalysed by acetyl-CoA acyltransferase 2: 103397146, acaa2; acetyl-CoA acyltransferase: hadhb; acetyl-CoA acyltransferase 1: acaa1.
Step 9: Lauroyl-CoA => 2-trans-Dodecenoyl-CoA. Lauroyl-CoA + FAD <=> 2-trans-Dodecenoyl-CoA + FADH2 (R03857, EC 1.3.3.6, 1.3.8.7). Catalysed by acyl-CoA oxidase: acox1, acox3; acyl-CoA dehydrogenase: acadm.
Step 10: 2-trans-Dodecenoyl-CoA <=> (S)-3-Hydroxydodecanoyl-CoA. (S)-3-Hydroxydodecanoyl-CoA <=> 2-trans-Dodecenoyl-CoA + H2O (R04170, EC 4.2.1.17). Catalysed by enoyl-CoA hydratase: echs1; enoyl-CoA hydratase / 3-hydroxyacyl-CoA dehydrogenase / 3,2-trans-enoyl-CoA isomerase: ehhadh; enoyl-CoA hydratase / long-chain 3-hydroxyacyl-CoA dehydrogenase: hadhab.
Step 11: (S)-3-Hydroxydodecanoyl-CoA <=> 3-Oxododecanoyl-CoA. (S)-3-Hydroxydodecanoyl-CoA + NAD+ <=> 3-Oxododecanoyl-CoA + NADH + H+ (R04741, EC 1.1.1.211, 1.1.1.35). Catalysed by 3-hydroxyacyl-CoA dehydrogenase: 103384097, 103384099; enoyl-CoA hydratase / 3-hydroxyacyl-CoA dehydrogenase / 3,2-trans-enoyl-CoA isomerase: ehhadh; enoyl-CoA hydratase / long-chain 3-hydroxyacyl-CoA dehydrogenase: hadhab.
Step 12: 3-Oxododecanoyl-CoA <=> Decanoyl-CoA + Acetyl-CoA. Decanoyl-CoA + Acetyl-CoA <=> CoA + 3-Oxododecanoyl-CoA (R04742, EC 2.3.1.16). Catalysed by acetyl-CoA acyltransferase 2: 103397146, acaa2; acetyl-CoA acyltransferase: hadhb; acetyl-CoA acyltransferase 1: acaa1.
Step 13: Decanoyl-CoA => trans-Dec-2-enoyl-CoA. Decanoyl-CoA + FAD <=> trans-Dec-2-enoyl-CoA + FADH2 (R04754, EC 1.3.3.6, 1.3.8.7). Catalysed by acyl-CoA oxidase: acox1, acox3; acyl-CoA dehydrogenase: acadm.
Step 14: trans-Dec-2-enoyl-CoA <=> (S)-Hydroxydecanoyl-CoA. (S)-Hydroxydecanoyl-CoA <=> trans-Dec-2-enoyl-CoA + H2O (R04744, EC 4.2.1.17). Catalysed by enoyl-CoA hydratase: echs1; enoyl-CoA hydratase / 3-hydroxyacyl-CoA dehydrogenase / 3,2-trans-enoyl-CoA isomerase: ehhadh; enoyl-CoA hydratase / long-chain 3-hydroxyacyl-CoA dehydrogenase: hadhab.
Step 15: (S)-Hydroxydecanoyl-CoA <=> 3-Oxodecanoyl-CoA. (S)-Hydroxydecanoyl-CoA + NAD+ <=> 3-Oxodecanoyl-CoA + NADH + H+ (R04743, EC 1.1.1.211, 1.1.1.35). Catalysed by 3-hydroxyacyl-CoA dehydrogenase: 103384097, 103384099; enoyl-CoA hydratase / 3-hydroxyacyl-CoA dehydrogenase / 3,2-trans-enoyl-CoA isomerase: ehhadh; enoyl-CoA hydratase / long-chain 3-hydroxyacyl-CoA dehydrogenase: hadhab.
Step 16: 3-Oxodecanoyl-CoA <=> Octanoyl-CoA + Acetyl-CoA. Octanoyl-CoA + Acetyl-CoA <=> CoA + 3-Oxodecanoyl-CoA (R03778, EC 2.3.1.16). Catalysed by acetyl-CoA acyltransferase 2: 103397146, acaa2; acetyl-CoA acyltransferase: hadhb; acetyl-CoA acyltransferase 1: acaa1.
Step 17: Octanoyl-CoA => trans-Oct-2-enoyl-CoA. Octanoyl-CoA + FAD <=> trans-Oct-2-enoyl-CoA + FADH2 (R03777, EC 1.3.3.6, 1.3.8.7). Catalysed by acyl-CoA oxidase: acox1, acox3; acyl-CoA dehydrogenase: acadm.
Step 18: trans-Oct-2-enoyl-CoA <=> (S)-3-Hydroxyoctanoyl-CoA. (S)-3-Hydroxyoctanoyl-CoA <=> trans-Oct-2-enoyl-CoA + H2O (R04746, EC 4.2.1.17). Catalysed by enoyl-CoA hydratase: echs1; enoyl-CoA hydratase / 3-hydroxyacyl-CoA dehydrogenase / 3,2-trans-enoyl-CoA isomerase: ehhadh; enoyl-CoA hydratase / long-chain 3-hydroxyacyl-CoA dehydrogenase: hadhab.
Step 19: (S)-3-Hydroxyoctanoyl-CoA <=> 3-Oxooctanoyl-CoA. (S)-3-Hydroxyoctanoyl-CoA + NAD+ <=> 3-Oxooctanoyl-CoA + NADH + H+ (R04745, EC 1.1.1.211, 1.1.1.35). Catalysed by 3-hydroxyacyl-CoA dehydrogenase: 103384097, 103384099; enoyl-CoA hydratase / 3-hydroxyacyl-CoA dehydrogenase / 3,2-trans-enoyl-CoA isomerase: ehhadh; enoyl-CoA hydratase / long-chain 3-hydroxyacyl-CoA dehydrogenase: hadhab.
Step 20: 3-Oxooctanoyl-CoA <=> Hexanoyl-CoA + Acetyl-CoA. Hexanoyl-CoA + Acetyl-CoA <=> CoA + 3-Oxooctanoyl-CoA (R04747, EC 2.3.1.16). Catalysed by acetyl-CoA acyltransferase 2: 103397146, acaa2; acetyl-CoA acyltransferase: hadhb; acetyl-CoA acyltransferase 1: acaa1.
Step 21: Hexanoyl-CoA => trans-Hex-2-enoyl-CoA. Hexanoyl-CoA + FAD <=> trans-Hex-2-enoyl-CoA + FADH2 (R04751, EC 1.3.3.6, 1.3.8.1, 1.3.8.5, 1.3.8.7). Catalysed by acyl-CoA oxidase: acox1, acox3; butyryl-CoA dehydrogenase: acads (103389931); acyl-CoA dehydrogenase: acadm; short-chain 2-methylacyl-CoA dehydrogenase: acadsb (103381955).
Step 22: trans-Hex-2-enoyl-CoA <=> (S)-Hydroxyhexanoyl-CoA. (S)-Hydroxyhexanoyl-CoA <=> trans-Hex-2-enoyl-CoA + H2O (R04749, EC 4.2.1.17). Catalysed by enoyl-CoA hydratase: echs1; enoyl-CoA hydratase / 3-hydroxyacyl-CoA dehydrogenase / 3,2-trans-enoyl-CoA isomerase: ehhadh; enoyl-CoA hydratase / long-chain 3-hydroxyacyl-CoA dehydrogenase: hadhab.
Step 23: (S)-Hydroxyhexanoyl-CoA <=> 3-Oxohexanoyl-CoA. (S)-Hydroxyhexanoyl-CoA + NAD+ <=> 3-Oxohexanoyl-CoA + NADH + H+ (R04748, EC 1.1.1.211, 1.1.1.35). Catalysed by 3-hydroxyacyl-CoA dehydrogenase: 103384097, 103384099; enoyl-CoA hydratase / 3-hydroxyacyl-CoA dehydrogenase / 3,2-trans-enoyl-CoA isomerase: ehhadh; enoyl-CoA hydratase / long-chain 3-hydroxyacyl-CoA dehydrogenase: hadhab.
Step 24: 3-Oxohexanoyl-CoA <=> Butanoyl-CoA + Acetyl-CoA. Acetyl-CoA + Butanoyl-CoA <=> CoA + 3-Oxohexanoyl-CoA (R01177, EC 2.3.1.16, 2.3.1.9). Catalysed by acetyl-CoA C-acetyltransferase: acat2 (103380968), acat1 (103394803); acetyl-CoA acyltransferase 2: 103397146, acaa2; acetyl-CoA acyltransferase: hadhb; acetyl-CoA acyltransferase 1: acaa1.
Step 25: Butanoyl-CoA => Crotonoyl-CoA. Butanoyl-CoA + FAD <=> FADH2 + Crotonoyl-CoA (R01175, EC 1.3.3.6, 1.3.8.1, 1.3.8.7). Catalysed by acyl-CoA oxidase: acox1, acox3; butyryl-CoA dehydrogenase: acads; acyl-CoA dehydrogenase: acadm; short-chain 2-methylacyl-CoA dehydrogenase: acadsb.
Step 26: Crotonoyl-CoA <=> (S)-3-Hydroxybutanoyl-CoA. (S)-3-Hydroxybutanoyl-CoA <=> Crotonoyl-CoA + H2O (R03026, EC 4.2.1.17). Catalysed by enoyl-CoA hydratase: echs1; enoyl-CoA hydratase / 3-hydroxyacyl-CoA dehydrogenase / 3,2-trans-enoyl-CoA isomerase: ehhadh; enoyl-CoA hydratase / long-chain 3-hydroxyacyl-CoA dehydrogenase: hadhab.
Step 27: (S)-3-Hydroxybutanoyl-CoA <=> Acetoacetyl-CoA. (S)-3-Hydroxybutanoyl-CoA + NAD+ <=> Acetoacetyl-CoA + NADH + H+ (R01975, EC 1.1.1.35). Catalysed by 3-hydroxyacyl-CoA dehydrogenase: 103384097, 103384099; enoyl-CoA hydratase / 3-hydroxyacyl-CoA dehydrogenase / 3,2-trans-enoyl-CoA isomerase: ehhadh.
Step 28: Acetoacetyl-CoA <=> Acetyl-CoA. 2 Acetyl-CoA <=> CoA + Acetoacetyl-CoA (R00238, EC 2.3.1.16, 2.3.1.9). Catalysed by acetyl-CoA C-acetyltransferase: acat2, acat1; acetyl-CoA acyltransferase 2: 103397146, acaa2; acetyl-CoA acyltransferase: hadhb; acetyl-CoA acyltransferase 1: acaa1.

## Further reactions
Hexadecanoic acid <=> Palmitoyl-CoA. ATP + Hexadecanoic acid + CoA <=> AMP + Palmitoyl-CoA + Diphosphate (R01280, EC 6.2.1.3). Catalysed by long-chain-fatty-acid---CoA ligase: acsl3a (103377826), acsl5 (103381654), acsl1a (103383665), acsl4a (103391377), acsl6 (103394767), 103396006, acsl2 (103398235); long-chain-fatty-acid---CoA ligase: 103394879, 103395324, 103397615.
L-Palmitoylcarnitine => Palmitoyl-CoA. Palmitoyl-CoA + L-Carnitine <=> CoA + L-Palmitoylcarnitine (R01923, EC 2.3.1.21). Catalysed by carnitine O-palmitoyltransferase 1, liver isoform: cpt1b (103380127), cpt1ab (103380373), 103382008, cpt1a2b (103393672); carnitine O-palmitoyltransferase 2: cpt2 (103399070).
Glutaryl-CoA => Crotonoyl-CoA. Glutaryl-CoA + FAD <=> FADH2 + Crotonoyl-CoA + CO2 (R02487, EC 1.3.8.6). Catalysed by glutaryl-CoA dehydrogenase: 103384209, gcdh (103393651).
cis,cis-3,6-Dodecadienoyl-CoA <=> trans,cis-Lauro-2,6-dienoyl-CoA (R04756, EC 5.3.3.8). Catalysed by enoyl-CoA hydratase / 3-hydroxyacyl-CoA dehydrogenase / 3,2-trans-enoyl-CoA isomerase: ehhadh; Delta3-Delta2-enoyl-CoA isomerase: eci1 (103393636); Delta3-Delta2-enoyl-CoA isomerase: eci2 (103377300).
Primary alcohol <=> Aldehyde. Primary alcohol + NAD+ <=> Aldehyde + NADH + H+ (R00623, EC 1.1.1.1). Catalysed by S-(hydroxymethyl)glutathione dehydrogenase / alcohol dehydrogenase: 103379262, 103381022, 103390639, 103390640.
Aldehyde <=> Fatty acid. Aldehyde + NAD+ + H2O <=> Fatty acid + NADH + H+ (R00631, EC 1.2.1.3). Catalysed by aldehyde dehydrogenase (NAD+): 103377642, aldh3a2a (103377643), aldh2 (103388719), aldh16a1 (103393714), aldh3a2b (103395474); aldehyde dehydrogenase family 9 member A1: aldh9a1b (103395824), 103398401; aldehyde dehydrogenase family 7 member A1: aldh7a1 (103393055).
Fatty acid => omega-Hydroxy fatty acid. Fatty acid + Oxygen + [Reduced NADPH---hemoprotein reductase] <=> omega-Hydroxy fatty acid + [Oxidized NADPH---hemoprotein reductase] + H2O (R01348, EC 1.14.14.80). Catalysed by long-chain fatty acid omega-monooxygenase: cyp2u1 (103384096).

This pathway is Fatty acid degradation - Cynoglossus semilaevis (tongue sole).
KEGG pathway csem00071
Class: Metabolism > Lipid metabolism

## Modules complete in this genome
beta-Oxidation, acyl-CoA synthesis (M00086)
beta-Oxidation (M00087)
